A KEGG organism pathway
Organism: Balaenoptera acutorostrata scammoni (minke whale) (Eukaryotes > Animals > Mammals > Artiodactyla)
Projected from a reference pathway through KEGG orthologs, so not all of it need apply to this organism.

[Genes]
* MDH1 (103016557): malate dehydrogenase 1 [K00025; EC 1.1.1.37]
* GLUD1 (103003280): glutamate dehydrogenase 1 [K00261; EC 1.4.1.3]
* GLS2 (103003592): glutaminase 2 [K01425; EC 3.5.1.2]
* GLS (103020183): glutaminase [K01425; EC 3.5.1.2]
* FXYD2 (102999896): FXYD domain containing ion transport regulator 2 [K01538]
* ATP1A1 (102998568): ATPase Na+/K+ transporting subunit alpha 1 [K01539; EC 7.2.2.13]
* ATP1A4 (103005321): ATPase Na+/K+ transporting subunit alpha 4 [K01539; EC 7.2.2.13]
* ATP1A2 (103005600): ATPase Na+/K+ transporting subunit alpha 2 [K01539; EC 7.2.2.13]
* ATP1A3 (103011003): ATPase Na+/K+ transporting subunit alpha 3 [K01539; EC 7.2.2.13]
* ATP1B4 (103001473): ATPase Na+/K+ transporting family member beta 4 [K01540]
* ATP1B2 (103004536): ATPase Na+/K+ transporting subunit beta 2 [K01540]
* ATP1B1 (103009756): ATPase Na+/K+ transporting subunit beta 1 [K01540]
* ATP1B3 (103014131): ATPase Na+/K+ transporting subunit beta 3 [K01540]
* PCK1 (103008859): phosphoenolpyruvate carboxykinase 1 [K01596; EC 4.1.1.32]
* PCK2 (103019398): phosphoenolpyruvate carboxykinase 2, mitochondrial [K01596; EC 4.1.1.32]
* AQP1 (103018563): aquaporin 1 (Colton blood group) [K09864]
* SLC9A3 (103003544): solute carrier family 9 member A3 [K12040]
* SLC4A4 (103015733): solute carrier family 4 member 4 [K13575]
* SLC38A3 (103010827): solute carrier family 38 member 3 [K13576]
* SLC25A10 (103007893): solute carrier family 25 member 10 [K13577]
* CA2 (103014000): carbonic anhydrase 2 [K18245; EC 4.2.1.1]
* CA4 (103005336): carbonic anhydrase 4-like [K18246; EC 4.2.1.1]
* CA4 (103016651): carbonic anhydrase 4 [K18246; EC 4.2.1.1]

The pathway described above: Proximal tubule bicarbonate reclamation - Balaenoptera acutorostrata scammoni (minke whale)
KEGG pathway bacu04964
Class: Organismal Systems > Excretory system
